MapMan bin: Protein biosynthesis > ribosome biogenesis > large ribosomal subunit (LSU) > LSU processome > pre-60S ribosomal subunit nuclear assembly > PES-BOP1-WDR12 (PeBoW) complex > component PES
Species: Phyllostachys edulis
Database: MapMan bin assignment (PLAZA 5.0)
Identifier: 17.1.2.2.1.10.1
Parent bin: Protein biosynthesis > ribosome biogenesis > large ribosomal subunit (LSU) > LSU processome > pre-60S ribosomal subunit nuclear assembly > PES-BOP1-WDR12 (PeBoW) complex

Genes assigned to this bin (2):
- PH02Gene18255
- PH02Gene33722
